A KEGG organism pathway
Organism: Streptomyces tubbatahanensis (Prokaryotes > Bacteria > Actinomycetota > Streptomyces)
Projected from a reference pathway through KEGG orthologs, so not all of it need apply to this organism.

Reaction sequence 1:
1) Propanoyl-CoA => (S)-Methylmalonyl-CoA. ATP + Propanoyl-CoA + HCO3- <=> ADP + Orthophosphate + (S)-Methylmalonyl-CoA (R01859, EC 6.4.1.3). Catalysed by acetyl-CoA/propionyl-CoA/long-chain acyl-CoA carboxylase, biotin carboxylase, biotin carboxyl carrier protein: MMF93_20925; propionyl-CoA/long-chain acyl-CoA carboxylase carboxyl transferase subunit: MMF93_20950; acyl-CoA carboxylase epsilon subunit: MMF93_20945.
2) (S)-Methylmalonyl-CoA => (R)-Methylmalonyl-CoA. (R)-Methylmalonyl-CoA <=> (S)-Methylmalonyl-CoA (R02765, EC 5.1.99.1). Catalysed by methylmalonyl-CoA/ethylmalonyl-CoA epimerase: mce (MMF93_23155).
3) (R)-Methylmalonyl-CoA <=> Succinyl-CoA (R00833, EC 5.4.99.2). Catalysed by methylmalonyl-CoA mutase: scpA (MMF93_28350), MMF93_28355.

Reaction sequence 2 (genes listed for only part of it):
1) Acetyl-CoA + Oxaloacetate <=> Citrate. Citrate + CoA <=> Acetyl-CoA + H2O + Oxaloacetate (R00351, EC 2.3.3.1). Catalysed by citrate synthase: MMF93_11905, MMF93_14545.
2) Citrate <=> cis-Aconitate. Citrate <=> cis-Aconitate + H2O (R01325, EC 4.2.1.3). Catalysed by aconitate hydratase: acnA (MMF93_26035), MMF93_31285.
3) cis-Aconitate <=> Isocitrate. Isocitrate <=> cis-Aconitate + H2O (R01900, EC 4.2.1.3). Catalysed by aconitate hydratase: acnA, MMF93_31285.
4) Isocitrate => Glyoxylate. Reaction R00479. No gene is listed for this step.
5) Acetyl-CoA + Glyoxylate <=> (S)-Malate. (S)-Malate + CoA <=> Acetyl-CoA + H2O + Glyoxylate (R00472, EC 2.3.3.9). Catalysed by malate synthase: aceB (MMF93_26735).
6) (S)-Malate <=> Oxaloacetate. (S)-Malate + NAD+ <=> Oxaloacetate + NADH + H+ (R00342, EC 1.1.1.37). Catalysed by malate dehydrogenase: MMF93_20350.

Further reactions:
  Acetyl-CoA => Acetoacetyl-CoA. 2 Acetyl-CoA <=> CoA + Acetoacetyl-CoA (R00238, EC 2.3.1.9). Catalysed by acetyl-CoA C-acetyltransferase: MMF93_22500, MMF93_23160, MMF93_28630, MMF93_29310, MMF93_31695, MMF93_04335, MMF93_10170, MMF93_13560, MMF93_19105.
  (2S)-Ethylmalonyl-CoA <=> (2R)-Ethylmalonyl-CoA (R09979, EC 5.1.99.1). Catalysed by methylmalonyl-CoA/ethylmalonyl-CoA epimerase: mce.
  (2R)-Ethylmalonyl-CoA <=> (2S)-Methylsuccinyl-CoA (R09292, EC 5.4.99.63). Catalysed by ethylmalonyl-CoA mutase: MMF93_27330.
  2-Phosphoglycolate => Glycolate. 2-Phosphoglycolate + H2O <=> Glycolate + Orthophosphate (R01334, EC 3.1.3.18). Catalysed by phosphoglycolate phosphatase: MMF93_14775.
  Glycolate + Oxygen <=> Glyoxylate + Hydrogen peroxide (R00475, EC 1.1.3.15). Catalysed by glycolate dehydrogenase FAD-linked subunit: MMF93_02735, MMF93_12550.
  Hydrogen peroxide => Oxygen. 2 Hydrogen peroxide <=> Oxygen + 2 H2O (R00009, EC 1.11.1.6). Catalysed by catalase: MMF93_26615, MMF93_28020, MMF93_01960, MMF93_22075.
  Glycine => L-Serine. 5,10-Methylenetetrahydrofolate + Glycine + H2O <=> Tetrahydrofolate + L-Serine (R00945, EC 2.1.2.1). Catalysed by glycine hydroxymethyltransferase: MMF93_23740.
  Glycine => Ammonia. Glycine + Tetrahydrofolate + NAD+ <=> 5,10-Methylenetetrahydrofolate + Ammonia + CO2 + NADH + H+ (R01221, EC 1.4.1.27). Catalysed by glycine cleavage system P protein (glycine dehydrogenase): gcvP (MMF93_04140); dihydrolipoyl dehydrogenase: lpdA (MMF93_26270), lpdA (MMF93_09020); glycine cleavage system T protein (aminomethyltransferase): gcvT (MMF93_23750); glycine cleavage system H protein: gcvH (MMF93_23745).
  Glyoxylate => 2-Hydroxy-3-oxopropanoate. 2 Glyoxylate <=> 2-Hydroxy-3-oxopropanoate + CO2 (R00013, EC 4.1.1.47). Catalysed by tartronate-semialdehyde synthase: gcl (MMF93_26630).
  Formate <=> CO2. Formate + NAD+ <=> H+ + CO2 + NADH (R00519, EC 1.17.1.9). Catalysed by formate dehydrogenase major subunit: MMF93_28300; formate dehydrogenase iron-sulfur subunit: MMF93_28295.
  2-Oxoglutarate + Glyoxylate => 2-Hydroxy-3-oxoadipate. 2-Hydroxy-3-oxoadipate + CO2 <=> 2-Oxoglutarate + Glyoxylate (R00474, EC 2.2.1.5). Catalysed by multifunctional 2-oxoglutarate metabolism enzyme: MMF93_22660.
  Glycolate => Glyoxylate. Glycolate + Acceptor <=> Glyoxylate + Reduced acceptor (R00476, EC 1.1.99.14). Catalysed by glycolate dehydrogenase FAD-linked subunit: MMF93_02735, MMF93_12550.
  L-Glutamate => L-Glutamine. ATP + L-Glutamate + Ammonia <=> ADP + Orthophosphate + L-Glutamine (R00253, EC 6.3.1.2). Catalysed by glutamine synthetase: MMF93_29290, MMF93_05720, glnA (MMF93_09190), glnA (MMF93_09335).
  Hydroxypyruvate <=> 2-Hydroxy-3-oxopropanoate (R01394, EC 5.3.1.22). Catalysed by hydroxypyruvate isomerase: MMF93_26640.
  D-Glycerate <=> 2-Hydroxy-3-oxopropanoate. D-Glycerate + NAD+ <=> 2-Hydroxy-3-oxopropanoate + NADH + H+ (R01745, EC 1.1.1.60). Catalysed by 2-hydroxy-3-oxopropionate reductase: MMF93_26635.
  D-Glycerate <=> 2-Hydroxy-3-oxopropanoate. D-Glycerate + NADP+ <=> 2-Hydroxy-3-oxopropanoate + NADPH + H+ (R01747, EC 1.1.1.60). Catalysed by 2-hydroxy-3-oxopropionate reductase: MMF93_26635.
  D-Glycerate => 2-Phospho-D-glycerate. D-Glycerate + ATP <=> 2-Phospho-D-glycerate + ADP (R08572, EC 2.7.1.165). Catalysed by glycerate 2-kinase: MMF93_27300.
  Acetate => Acetyl-CoA. ATP + Acetate + CoA <=> AMP + Diphosphate + Acetyl-CoA (R00235, EC 6.2.1.1). Catalysed by acetyl-CoA synthetase: MMF93_26605, MMF93_30865.
  4-Hydroxy-2-oxoglutarate <=> Pyruvate + Glyoxylate (R00470, EC 4.1.3.42). Catalysed by 2-dehydro-3-deoxyphosphogluconate aldolase / (4S)-4-hydroxy-2-oxoglutarate aldolase: eda (MMF93_26780), MMF93_32100, eda (MMF93_09945), MMF93_21050.
  N-Formylderivatives => Formate. 10-Formyltetrahydrofolate + H2O <=> Formate + Tetrahydrofolate (R00944, EC 3.5.1.10). Catalysed by formyltetrahydrofolate deformylase: purU (MMF93_14495).

The pathway described above: Glyoxylate and dicarboxylate metabolism - Streptomyces tubbatahanensis
KEGG pathway stub00630
Class: Metabolism > Carbohydrate metabolism

Modules complete in this genome:
  Propanoyl-CoA metabolism, propanoyl-CoA => succinyl-CoA (M00741)
  Glycine cleavage system (M00621)
